Galactose metabolism in unclassified Acidaminococcaceae (metagenomic species pangenome msp_0119)
Subsystem of Gut microbiome atlas model msp_0119, a genome-scale metabolic model of unclassified Acidaminococcaceae (metagenomic species pangenome msp_0119). It holds 17 reactions.
The model file names no subsystems; reactions are grouped by the subsystem or pathway that their identifiers have in BiGG, VMH, KEGG or MetaCyc, so a group may be only a fragment of its pathway.

reaction | equation | compartment | EC | gene rule | PMID
UDPglucose 4-epimerase | UDP-glucose <-> UDP-galactose | cytosol | 5.1.3.2 | - | -
Galactosylglycerol galactohydrolase | H2O + Galactosylglycerol -> Glycerol + Galactose | cytosol | 3.2.1.22 | - | -
ATP:D-galactose 1-phosphotransferase | ATP + Galactose -> ADP + D-Galactose 1-phosphate | cytosol | 2.7.1.6 | - | -
1-alpha-D-Galactosyl-myo-inositol galactohydrolase | H2O + Galactinol -> Galactose + L-Inositol | cytosol | 3.2.1.22 | - | -
Epimelibiose galactohydrolase | H2O + Epimelibiose -> Galactose + D-Mannose | cytosol | 3.2.1.22 | - | -
Melibiitol galactohydrolase | H2O + Melibiitol -> Galactose + Sorbitol | cytosol | 3.2.1.22 | - | -
ATP:D-tagatose-6-phosphate 1-phosphotransferase | ATP + D-Tagatose 6-phosphate -> ADP + D-Tagatose 1,6-biphosphate | cytosol | 2.7.1.11, 2.7.1.144, 2.7.1.145, 2.7.1.56 | - | -
ITP:D-Tagatose 6-phosphate 1-phosphotransferase | ITP + D-Tagatose 6-phosphate <-> IDP + D-Tagatose 1,6-biphosphate | cytosol | 2.7.1.11 | - | -
CTP:D-Tagatose 6-phosphate 1-phosphotransferase | CTP + D-Tagatose 6-phosphate -> CDP + D-Tagatose 1,6-biphosphate | cytosol | 2.7.1.11 | - | -
UTP:D-Tagatose 6-phosphate 1-phosphotransferase | UTP + D-Tagatose 6-phosphate -> UDP + D-Tagatose 1,6-biphosphate | cytosol | 2.7.1.11 | - | -
a-galactosidase (stachyose) | H2O + Stachyose -> Galactose + Melitose | cytosol | 3.2.1.22 | - | -
Raffinose galactohydrolase | H2O + Melitose -> Sucrose + Galactose | cytosol | 3.2.1.22 | - | -
alpha-D-Glucoside glucohydrolase | H2O + Sucrose -> D-Glucose + D-Fructose | cytosol | 3.2.1.20, 3.2.1.26, 3.2.1.48 | - | -
rxn03838 | H2O + Manninotriose -> Galactose + Melibiose | cytosol | 3.2.1.22 | - | -
alpha-D-Glucoside glucohydrolase | H2O + Melibiose -> D-Glucose + Galactose | cytosol | 3.2.1.20, 3.2.1.22 | - | -
Protein-N(pai)-phosphohistidine:sugar N(pai)-phosphotransferase | H+ + Dulcose + Protein N-pros-phosphohistidine -> Galactitol 1-phosphate + Protein histidine | cytosol | 2.7.1.69 | - | -
Protein-N(pai)-phosphohistidine:N-Acetyl-D-galactosamine | H+ + N-Acetyl-D-chondrosamine + Protein N-pros-phosphohistidine -> N-Acetyl-D-galactosamine 6-phosphate + Protein histidine | cytosol | 2.7.1.69 | - | -